Organism: Bradyrhizobium forestalis. Proteins placed by automatic annotation (unreviewed entries).

Sub-pathway: 3,4-dihydroxybenzoate from 3-dehydroquinate
Step 2 of 2: 3-dehydroshikimate dehydratase (EC 4.2.1.118). Genes: CVM73_25740 (A0A2M8R3E4)
  3-dehydroshikimate = 3,4-dihydroxybenzoate + H2O [RHEA:24848]

Pathway: 3,4-dihydroxybenzoate biosynthesis (aromatic compound metabolism) in Bradyrhizobium forestalis.
